MapMan bin: Cell cycle organisation > mitosis and meiosis > sister chromatid separation > spindle assembly checkpoint machinery > checkpoint protein (BUB3)
Species: Cucumis sativus L.
Database: MapMan bin assignment (PLAZA 5.0)
Identifier: 13.3.4.5.2
Parent bin: Cell cycle organisation > mitosis and meiosis > sister chromatid separation > spindle assembly checkpoint machinery

Genes assigned to this bin (2):
- CsaV3_5G025110
- CsaV3_4G000390
